RNA processing > organelle machinery > RNA modification > C-to-U RNA editing > PPR-type RNA editing factor activities > RNA editing factor (MEF8-group)
Durio zibethinus, MapMan bin assignment (PLAZA 5.0)

Identifier: 16.11.3.3.4.6
Parent bin: RNA processing > organelle machinery > RNA modification > C-to-U RNA editing > PPR-type RNA editing factor activities

Genes assigned to this bin (2):
- Duzib132G0274
- Duzib248G1134
